Organism: Labrus bergylta. Proteins placed by automatic annotation (unreviewed entries).

Other members. Genes: ENSLBEG00000026216.1 (A0A3Q3GM47)

Pathway: 5-phospho-alpha-D-ribose 1-diphosphate biosynthesis (metabolic intermediate biosynthesis) in Labrus bergylta.
